One subsystem of EMBL GEMs Proteiniclasticum ruminis DSM 24773, a genome-scale metabolic model of Proteiniclasticum ruminis DSM 24773: 100 reactions and 50 genes.
The model file names no subsystems; reactions are grouped by the subsystem or pathway that their identifiers have in BiGG, VMH, KEGG or MetaCyc, so a group may be only a fragment of its pathway.

1. 1,2 diacylglycerol transport via flipping (periplasm to cytoplasm, n-C12:0)
   1,2-Diacyl-sn-glycerol (didodecanoyl, n-C12:0) [periplasm] → 1,2-Diacyl-sn-glycerol (didodecanoyl, n-C12:0) [cytosol]

2. 1,2 diacylglycerol transport via flipping (periplasm to cytoplasm, n-C18:1)
   1,2-Diacyl-sn-glycerol (dioctadec-11-enoyl, n-C18:1) [periplasm] → 1,2-Diacyl-sn-glycerol (dioctadec-11-enoyl, n-C18:1) [cytosol]

3. 1,4-alpha-D-glucan transport via ABC system (periplasm)
   ATP [cytosol] + H2O [cytosol] + 1,4-alpha-D-glucan [periplasm] → 1,4-alpha-D-glucan [cytosol] + ADP [cytosol] + H+ [cytosol] + Phosphate [cytosol]

4. 2-Acyl-sn-glycero-3-phosphoglycerol (n-C18:0) transporter via facilitated diffusion (periplasm)
   2-Acyl-sn-glycero-3-phosphoglycerol (n-C18:0) [periplasm] → 2-Acyl-sn-glycero-3-phosphoglycerol (n-C18:0) [cytosol]

5. 2DHGLCNkt tpp
   H+ [periplasm] + 2-Dehydro-D-gluconate [periplasm] → H+ [cytosol] + 2-Dehydro-D-gluconate [cytosol]

6. 2-oxobutanoate transport out via proton symport (periplasm)
   2-Oxobutanoate [cytosol] + H+ [cytosol] → H+ [periplasm] + 2-Oxobutanoate [periplasm]

7. Na+/Isovalerate symport (periplasm)
   Sodium [periplasm] + 3-Methylbutanoic acid [periplasm] → Sodium [cytosol] + 3-Methylbutanoic acid [cytosol]

8. 4 hydroxyphenylacetate transport in via proton symport periplasm
   H+ [periplasm] + 4-Hydroxyphenylacetate [periplasm] → H+ [cytosol] + 4-Hydroxyphenylacetate [cytosol]
   Genes: WP_051651675.1

9. N-Acetyl-D-glucosamine transport via PEP:Pyr PTS  (periplasm)
   Phosphoenolpyruvate [cytosol] + N-Acetyl-D-glucosamine [periplasm] → N-Acetyl-D-glucosamine 6-phosphate [cytosol] + Pyruvate [cytosol]
   Genes: WP_031573737.1 and WP_031576178.1

10. N-acetylmuramate transport via PEP:Pyr PTS (periplasm)
   Phosphoenolpyruvate [cytosol] + N-Acetylmuramate [periplasm] → N-acetylmuramate 6-phosphate [cytosol] + Pyruvate [cytosol]

11. Acetate reversible transport via proton symport (periplasm)
   Acetate [periplasm] + H+ [periplasm] ⇌ Acetate [cytosol] + H+ [cytosol]

12. Adenine transport via proton symport (reversible) (periplasm)
   Adenine [periplasm] + H+ [periplasm] ⇌ Adenine [cytosol] + H+ [cytosol]
   Genes: WP_031575184.1 or WP_031577144.1

13. L-arabinose transport via ABC system (periplasm), EC 3.6.3.17
   ATP [cytosol] + H2O [cytosol] + L-Arabinose [periplasm] → ADP [cytosol] + L-Arabinose [cytosol] + H+ [cytosol] + Phosphate [cytosol]
   Genes: WP_031577724.1 and WP_031577726.1 and WP_031577727.1

14. L-arabinose transport via proton symport (periplasm)
   L-Arabinose [periplasm] + H+ [periplasm] ⇌ L-Arabinose [cytosol] + H+ [cytosol]

15. L-arginine transport via ABC system (periplasm), EC 3.6.3.21
   ATP [cytosol] + H2O [cytosol] + L-Arginine [periplasm] → ADP [cytosol] + L-Arginine [cytosol] + H+ [cytosol] + Phosphate [cytosol]
   Genes: WP_031576659.1 and WP_031576660.1

16. Arginine/agmatine antiport (periplasm)
   Agmatine [cytosol] + L-Arginine [periplasm] ⇌ L-Arginine [cytosol] + Agmatine [periplasm]

17. L-asparagine reversible transport via proton symport (periplasm)
   L-Asparagine [periplasm] + H+ [periplasm] ⇌ L-Asparagine [cytosol] + H+ [cytosol]

18. L-aspartate transport in via proton symport (periplasm)
   L-Aspartate [periplasm] + H+ [periplasm] → L-Aspartate [cytosol] + H+ [cytosol]
   Genes: WP_036909165.1

19. Butyrate transport via proton symport, reversible (periplasm)
   Butyrate (n-C4:0) [periplasm] + H+ [periplasm] ⇌ Butyrate (n-C4:0) [cytosol] + H+ [cytosol]

20. L-Cysteinylglycine (Cys-Gly) transport via ABC system (periplasm)
   ATP [cytosol] + H2O [cytosol] + Cys-Gly [periplasm] → ADP [cytosol] + Cys-Gly [cytosol] + H+ [cytosol] + Phosphate [cytosol]
   Genes: WP_031572501.1 and WP_031573151.1 and WP_051651424.1 and WP_081827597.1 and WP_081827679.1

21. Choline transport via ABC system (periplasm)
   ATP [cytosol] + H2O [cytosol] + Choline [periplasm] → ADP [cytosol] + Choline [cytosol] + H+ [cytosol] + Phosphate [cytosol]
   Genes: WP_031575101.1 and WP_031575103.1 and WP_031575106.1 and WP_031575108.1

22. CO2 transporter via diffusion (periplasm)
   CO2 [periplasm] ⇌ CO2 [cytosol]
   Genes: none (spontaneous)

23. Ethanol reversible transport via diffusion (periplasm)
   Ethanol [periplasm] ⇌ Ethanol [cytosol]
   Genes: none (spontaneous)

24. Fatty-acid--CoA ligase (isobutanoate transport via vectoral Co-A coupling)
   ATP [cytosol] + CoA [cytosol] + H+ [periplasm] + Isobutyrate [periplasm] → AMP [cytosol] + H+ [cytosol] + Diphosphate [cytosol] + Isobutyryl-CoA [cytosol]

25. Iron (II) transport via ABC system (GTP) (periplasm)
   GTP [cytosol] + H2O [cytosol] + Fe2+ [periplasm] → Fe2+ [cytosol] + GDP [cytosol] + H+ [cytosol] + Phosphate [cytosol]
   Genes: WP_031572933.1

26. Iron (III) transport via ABC system (GTP) (periplasm)
   GTP [cytosol] + H2O [cytosol] + Fe3+ [periplasm] → Fe3+ [cytosol] + GDP [cytosol] + H+ [cytosol] + Phosphate [cytosol]
   Genes: WP_031572933.1

27. Enterochelin transport (secretion)
   Enterochelin [cytosol] + H+ [periplasm] → H+ [cytosol] + Enterochelin [periplasm]
   Genes: WP_031576420.1

28. Fructoselysine transport via proton symport (periplasm)
   Fructoselysine [periplasm] + H+ [periplasm] → Fructoselysine [cytosol] + H+ [cytosol]

29. Sn-glycerol-3-phosphoethanolamine transport via ABC system (periplasm)
   ATP [cytosol] + H2O [cytosol] + Sn-Glycero-3-phosphoethanolamine [periplasm] → ADP [cytosol] + Sn-Glycero-3-phosphoethanolamine [cytosol] + H+ [cytosol] + Phosphate [cytosol]

30. Sn-glycerol-3-phosphoglycerol transport via ABC system (periplasm)
   ATP [cytosol] + H2O [cytosol] + Glycerophosphoglycerol [periplasm] → ADP [cytosol] + Glycerophosphoglycerol [cytosol] + H+ [cytosol] + Phosphate [cytosol]

31. D-galacturonate transport via proton symport, reversible (periplasm)
   D-Galacturonate [periplasm] + H+ [periplasm] ⇌ D-Galacturonate [cytosol] + H+ [cytosol]

32. D-gluconate transport via proton symport, reversible (periplasm)
   D-Gluconate [periplasm] + H+ [periplasm] ⇌ D-Gluconate [cytosol] + H+ [cytosol]
   Genes: WP_031577017.1

33. D-glucose transport via PEP:Pyr PTS (periplasm)
   Phosphoenolpyruvate [cytosol] + D-Glucose [periplasm] → D-Glucose 6-phosphate [cytosol] + Pyruvate [cytosol]
   Genes: WP_031576178.1 and WP_031577604.1

34. D-glucuronate transport via proton symport, reversible (periplasm)
   D-Glucuronate [periplasm] + H+ [periplasm] ⇌ D-Glucuronate [cytosol] + H+ [cytosol]

35. L-glutamate transport via proton symport, reversible (periplasm)
   L-Glutamate [periplasm] + H+ [periplasm] ⇌ L-Glutamate [cytosol] + H+ [cytosol]
   Genes: WP_036909165.1

36. Glycerol-3-phosphate : phosphate antiporter (periplasm)
   Phosphate [cytosol] + Glycerol 3-phosphate [periplasm] → Glycerol 3-phosphate [cytosol] + Phosphate [periplasm]

37. Glycerol transport via channel (periplasm)
   Glycerol [cytosol] ⇌ Glycerol [periplasm]
   Genes: none (spontaneous)

38. Guanine transport in via proton symport (periplasm)
   Guanine [periplasm] + H+ [periplasm] → Guanine [cytosol] + H+ [cytosol]
   Genes: WP_031577144.1

39. H2O transport via diffusion (periplasm)
   H2O [periplasm] ⇌ H2O [cytosol]
   Genes: none (spontaneous)

40. H2s transport (periplasm)
   Hydrogen sulfide [cytosol] → Hydrogen sulfide [periplasm]
   Genes: none (spontaneous)

41. Hydrogen transport diffusion (periplasm)
   H2 [periplasm] ⇌ H2 [cytosol]
   Genes: none (spontaneous)

42. L-histidine transport via ABC system (periplasm), EC 3.6.3.21
   ATP [cytosol] + H2O [cytosol] + L-Histidine [periplasm] → ADP [cytosol] + H+ [cytosol] + L-Histidine [cytosol] + Phosphate [cytosol]
   Genes: WP_031576659.1 and WP_031576660.1

43. Hypoxanthine transport (periplasm)
   Hypoxanthine [periplasm] ⇌ Hypoxanthine [cytosol]

44. L-isoleucine transport via ABC system (periplasm)
   ATP [cytosol] + H2O [cytosol] + L-Isoleucine [periplasm] → ADP [cytosol] + H+ [cytosol] + L-Isoleucine [cytosol] + Phosphate [cytosol]
   Genes: WP_031572851.1 and WP_031572856.1 and WP_031577651.1 and WP_031577652.1 and WP_031577654.1

45. L-alanyl-L-glutamate transport in via proton symport (periplasm)
   L-alanine-L-glutamate [periplasm] + H+ [periplasm] → L-alanine-L-glutamate [cytosol] + H+ [cytosol]

46. L-leucine transport via ABC system (periplasm)
   ATP [cytosol] + H2O [cytosol] + L-Leucine [periplasm] → ADP [cytosol] + H+ [cytosol] + L-Leucine [cytosol] + Phosphate [cytosol]
   Genes: WP_031572851.1 and WP_031572856.1 and WP_031577651.1 and WP_031577652.1 and WP_031577654.1

47. L-lysine transport via ABC system (periplasm), EC 3.6.3.21
   ATP [cytosol] + H2O [cytosol] + L-Lysine [periplasm] → ADP [cytosol] + H+ [cytosol] + L-Lysine [cytosol] + Phosphate [cytosol]
   Genes: WP_031576659.1 and WP_031576660.1

48. Maltohexaose transport via ABC system (periplasm)
   ATP [cytosol] + H2O [cytosol] + Maltohexaose [periplasm] → ADP [cytosol] + H+ [cytosol] + Maltohexaose [cytosol] + Phosphate [cytosol]

49. Maltose transport via PEP:Pyr PTS (periplasm)
   Phosphoenolpyruvate [cytosol] + Maltose [periplasm] → Maltose 6'-phosphate [cytosol] + Pyruvate [cytosol]
   Genes: WP_031576178.1 and WP_031577604.1

50. Methanol reversible transport via diffusion (periplasm)
   Methanol [periplasm] ⇌ Methanol [cytosol]
   Genes: none (spontaneous)

51. Nitrogen exchange, diffusion (periplasm)
   Nitrogen [periplasm] ⇌ Nitrogen [cytosol]

52. Phosphatidate transport via ABC system (n-C12:0, periplasm)
   ATP [cytosol] + H2O [cytosol] + 1,2-didodecanoyl-sn-glycerol 3-phosphate [cytosol] → ADP [cytosol] + H+ [cytosol] + Phosphate [cytosol] + 1,2-didodecanoyl-sn-glycerol 3-phosphate [periplasm]
   Genes: WP_031574357.1 or WP_031575033.1 or WP_031577448.1

53. Phosphatidate transport via ABC system (n-C14:0, periplasm)
   ATP [cytosol] + H2O [cytosol] + 1,2-ditetradecanoyl-sn-glycerol 3-phosphate [cytosol] → ADP [cytosol] + H+ [cytosol] + Phosphate [cytosol] + 1,2-ditetradecanoyl-sn-glycerol 3-phosphate [periplasm]
   Genes: WP_031574357.1 or WP_031575033.1 or WP_031577448.1

54. Phosphatidate transport via ABC system (n-C14:1, periplasm)
   ATP [cytosol] + H2O [cytosol] + 1,2-ditetradec-7-enoyl-sn-glycerol 3-phosphate [cytosol] → ADP [cytosol] + H+ [cytosol] + Phosphate [cytosol] + 1,2-ditetradec-7-enoyl-sn-glycerol 3-phosphate [periplasm]
   Genes: WP_031574357.1 or WP_031575033.1 or WP_031577448.1

55. Phosphatidate transport via ABC system (n-C16:0, periplasm)
   ATP [cytosol] + H2O [cytosol] + 1,2-dihexadecanoyl-sn-glycerol 3-phosphate [cytosol] → ADP [cytosol] + H+ [cytosol] + Phosphate [cytosol] + 1,2-dihexadecanoyl-sn-glycerol 3-phosphate [periplasm]
   Genes: WP_031574357.1 or WP_031575033.1 or WP_031577448.1

56. Phosphatidate transport via ABC system (n-C16:1, periplasm)
   ATP [cytosol] + H2O [cytosol] + 1,2-dihexadec-9-enoyl-sn-glycerol 3-phosphate [cytosol] → ADP [cytosol] + H+ [cytosol] + Phosphate [cytosol] + 1,2-dihexadec-9-enoyl-sn-glycerol 3-phosphate [periplasm]
   Genes: WP_031574357.1 or WP_031575033.1 or WP_031577448.1

57. Phosphatidate transport via ABC system (n-C18:0, periplasm)
   ATP [cytosol] + H2O [cytosol] + 1,2-dioctadecanoyl-sn-glycerol 3-phosphate [cytosol] → ADP [cytosol] + H+ [cytosol] + Phosphate [cytosol] + 1,2-dioctadecanoyl-sn-glycerol 3-phosphate [periplasm]
   Genes: WP_031574357.1 or WP_031575033.1 or WP_031577448.1

58. Phosphatidate transport via ABC system (n-C18:1, periplasm)
   ATP [cytosol] + H2O [cytosol] + 1,2-dioctadec-11-enoyl-sn-glycerol 3-phosphate [cytosol] → ADP [cytosol] + H+ [cytosol] + Phosphate [cytosol] + 1,2-dioctadec-11-enoyl-sn-glycerol 3-phosphate [periplasm]
   Genes: WP_031574357.1 or WP_031575033.1 or WP_031577448.1

59. Phenylacetic acid transport via sodium symport MSF
   Sodium [periplasm] + Phenylacetic acid [periplasm] ⇌ Sodium [cytosol] + Phenylacetic acid [cytosol]

60. Phosphatidylethanolamine transport via ABC system (n-C12:0, periplasm)
   ATP [cytosol] + H2O [cytosol] + Phosphatidylethanolamine (didodecanoyl, n-C12:0) [cytosol] → ADP [cytosol] + H+ [cytosol] + Phosphate [cytosol] + Phosphatidylethanolamine (didodecanoyl, n-C12:0) [periplasm]
   Genes: WP_031574357.1 or WP_031575033.1 or WP_031577448.1

61. Phosphatidylethanolamine transport via ABC system (n-C14:0, periplasm)
   ATP [cytosol] + H2O [cytosol] + Phosphatidylethanolamine (ditetradecanoyl, n-C14:0) [cytosol] → ADP [cytosol] + H+ [cytosol] + Phosphate [cytosol] + Phosphatidylethanolamine (ditetradecanoyl, n-C14:0) [periplasm]
   Genes: WP_031574357.1 or WP_031575033.1 or WP_031577448.1

62. Phosphatidylethanolamine transport via ABC system (n-C14:1, periplasm)
   ATP [cytosol] + H2O [cytosol] + Phosphatidylethanolamine (ditetradec-7-enoyl, n-C14:1) [cytosol] → ADP [cytosol] + H+ [cytosol] + Phosphate [cytosol] + Phosphatidylethanolamine (ditetradec-7-enoyl, n-C14:1) [periplasm]
   Genes: WP_031574357.1 or WP_031575033.1 or WP_031577448.1

63. Phosphatidylethanolamine transport via ABC system (n-C16:0, periplasm)
   ATP [cytosol] + H2O [cytosol] + Phosphatidylethanolamine (dihexadecanoyl, n-C16:0) [cytosol] → ADP [cytosol] + H+ [cytosol] + Phosphate [cytosol] + Phosphatidylethanolamine (dihexadecanoyl, n-C16:0) [periplasm]
   Genes: WP_031574357.1 or WP_031575033.1 or WP_031577448.1

64. Phosphatidylethanolamine transport via ABC system (n-C16:1, periplasm)
   ATP [cytosol] + H2O [cytosol] + Phosphatidylethanolamine (dihexadec-9enoyl, n-C16:1) [cytosol] → ADP [cytosol] + H+ [cytosol] + Phosphate [cytosol] + Phosphatidylethanolamine (dihexadec-9enoyl, n-C16:1) [periplasm]
   Genes: WP_031574357.1 or WP_031575033.1 or WP_031577448.1

65. Phosphatidylethanolamine transport via ABC system (n-C18:0, periplasm)
   ATP [cytosol] + H2O [cytosol] + Phosphatidylethanolamine (dioctadecanoyl, n-C18:0) [cytosol] → ADP [cytosol] + H+ [cytosol] + Phosphate [cytosol] + Phosphatidylethanolamine (dioctadecanoyl, n-C18:0) [periplasm]
   Genes: WP_031574357.1 or WP_031575033.1 or WP_031577448.1

66. Phosphatidylethanolamine transport via ABC system (n-C18:1, periplasm)
   ATP [cytosol] + H2O [cytosol] + Phosphatidylethanolamine (dioctadec-11-enoyl, n-C18:1) [cytosol] → ADP [cytosol] + H+ [cytosol] + Phosphate [cytosol] + Phosphatidylethanolamine (dioctadec-11-enoyl, n-C18:1) [periplasm]
   Genes: WP_031574357.1 or WP_031575033.1 or WP_031577448.1

67. Phosphatidylglycerol transport via ABC system (n-C12:0, periplasm)
   ATP [cytosol] + H2O [cytosol] + Phosphatidylglycerol (didodecanoyl, n-C12:0) [cytosol] → ADP [cytosol] + H+ [cytosol] + Phosphate [cytosol] + Phosphatidylglycerol (didodecanoyl, n-C12:0) [periplasm]
   Genes: WP_031574357.1 or WP_031575033.1 or WP_031577448.1

68. Phosphatidylglycerol transport via ABC system (n-C14:0, periplasm)
   ATP [cytosol] + H2O [cytosol] + Phosphatidylglycerol (ditetradecanoyl, n-C14:0) [cytosol] → ADP [cytosol] + H+ [cytosol] + Phosphate [cytosol] + Phosphatidylglycerol (ditetradecanoyl, n-C14:0) [periplasm]
   Genes: WP_031574357.1 or WP_031575033.1 or WP_031577448.1

69. Phosphatidylglycerol transport via ABC system (n-C14:1, periplasm)
   ATP [cytosol] + H2O [cytosol] + Phosphatidylglycerol (ditetradec-7-enoyl, n-C14:1) [cytosol] → ADP [cytosol] + H+ [cytosol] + Phosphate [cytosol] + Phosphatidylglycerol (ditetradec-7-enoyl, n-C14:1) [periplasm]
   Genes: WP_031574357.1 or WP_031575033.1 or WP_031577448.1

70. Phosphatidylglycerol transport via ABC system (n-C16:0, periplasm)
   ATP [cytosol] + H2O [cytosol] + Phosphatidylglycerol (dihexadecanoyl, n-C16:0) [cytosol] → ADP [cytosol] + H+ [cytosol] + Phosphate [cytosol] + Phosphatidylglycerol (dihexadecanoyl, n-C16:0) [periplasm]
   Genes: WP_031574357.1 or WP_031575033.1 or WP_031577448.1

71. Phosphatidylglycerol transport via ABC system (n-C16:1, periplasm)
   ATP [cytosol] + H2O [cytosol] + Phosphatidylglycerol (dihexadec-9-enoyl, n-C16:1) [cytosol] → ADP [cytosol] + H+ [cytosol] + Phosphate [cytosol] + Phosphatidylglycerol (dihexadec-9-enoyl, n-C16:1) [periplasm]
   Genes: WP_031574357.1 or WP_031575033.1 or WP_031577448.1

72. Phosphatidylglycerol transport via ABC system (n-C18:0, periplasm)
   ATP [cytosol] + H2O [cytosol] + Phosphatidylglycerol (dioctadecanoyl, n-C18:0) [cytosol] → ADP [cytosol] + H+ [cytosol] + Phosphate [cytosol] + Phosphatidylglycerol (dioctadecanoyl, n-C18:0) [periplasm]
   Genes: WP_031574357.1 or WP_031575033.1 or WP_031577448.1

73. Phosphatidylglycerol transport via ABC system (n-C18:1, periplasm)
   ATP [cytosol] + H2O [cytosol] + Phosphatidylglycerol (dioctadec-11-enoyl, n-C18:1) [cytosol] → ADP [cytosol] + H+ [cytosol] + Phosphate [cytosol] + Phosphatidylglycerol (dioctadec-11-enoyl, n-C18:1) [periplasm]
   Genes: WP_031574357.1 or WP_031575033.1 or WP_031577448.1

74. Phosphatidylglycerophosphate transport via ABC system (n-C12:0, periplasm)
   ATP [cytosol] + H2O [cytosol] + Phosphatidylglycerophosphate (didodecanoyl, n-C12:0) [cytosol] → ADP [cytosol] + H+ [cytosol] + Phosphate [cytosol] + Phosphatidylglycerophosphate (didodecanoyl, n-C12:0) [periplasm]
   Genes: WP_031574357.1 or WP_031575033.1 or WP_031577448.1

75. Phosphatidylglycerophosphate transport via ABC system (n-C14:0, periplasm)
   ATP [cytosol] + H2O [cytosol] + Phosphatidylglycerophosphate (ditetradecanoyl, n-C14:0) [cytosol] → ADP [cytosol] + H+ [cytosol] + Phosphate [cytosol] + Phosphatidylglycerophosphate (ditetradecanoyl, n-C14:0) [periplasm]
   Genes: WP_031574357.1 or WP_031575033.1 or WP_031577448.1

76. Phosphatidylglycerophosphate transport via ABC system (n-C14:1, periplasm)
   ATP [cytosol] + H2O [cytosol] + Phosphatidylglycerophosphate (ditetradec-7-enoyl, n-C14:1) [cytosol] → ADP [cytosol] + H+ [cytosol] + Phosphate [cytosol] + Phosphatidylglycerophosphate (ditetradec-7-enoyl, n-C14:1) [periplasm]
   Genes: WP_031574357.1 or WP_031575033.1 or WP_031577448.1

77. Phosphatidylglycerophosphate transport via ABC system (n-C16:0, periplasm)
   ATP [cytosol] + H2O [cytosol] + Phosphatidylglycerophosphate (dihexadecanoyl, n-C16:0) [cytosol] → ADP [cytosol] + H+ [cytosol] + Phosphate [cytosol] + Phosphatidylglycerophosphate (dihexadecanoyl, n-C16:0) [periplasm]
   Genes: WP_031574357.1 or WP_031575033.1 or WP_031577448.1

78. Phosphatidylglycerophosphate transport via ABC system (n-C16:1, periplasm)
   ATP [cytosol] + H2O [cytosol] + Phosphatidylglycerophosphate (dihexadec-9-enoyl, n-C16:1) [cytosol] → ADP [cytosol] + H+ [cytosol] + Phosphate [cytosol] + Phosphatidylglycerophosphate (dihexadec-9-enoyl, n-C16:1) [periplasm]
   Genes: WP_031574357.1 or WP_031575033.1 or WP_031577448.1

79. Phosphatidylglycerophosphate transport via ABC system (n-C18:0, periplasm)
   ATP [cytosol] + H2O [cytosol] + Phosphatidylglycerophosphate (dioctadecanoyl, n-C18:0) [cytosol] → ADP [cytosol] + H+ [cytosol] + Phosphate [cytosol] + Phosphatidylglycerophosphate (dioctadecanoyl, n-C18:0) [periplasm]
   Genes: WP_031574357.1 or WP_031575033.1 or WP_031577448.1

80. Phosphatidylglycerophosphate transport via ABC system (n-C18:1, periplasm)
   ATP [cytosol] + H2O [cytosol] + Phosphatidylglycerophosphate (dioctadec-11-enoyl, n-C18:1) [cytosol] → ADP [cytosol] + H+ [cytosol] + Phosphate [cytosol] + Phosphatidylglycerophosphate (dioctadec-11-enoyl, n-C18:1) [periplasm]
   Genes: WP_031574357.1 or WP_031575033.1 or WP_031577448.1

81. Phosphate transport in via three Na+ symporter (periplasm)
   3 Sodium [periplasm] + Phosphate [periplasm] → 3 Sodium [cytosol] + Phosphate [cytosol]
   Genes: WP_081827604.1

82. Inorganic diphosphatase (one proton translocation) (periplasm), EC 3.6.1.1
   H2O [cytosol] + Diphosphate [cytosol] → 2 Phosphate [cytosol] + H+ [periplasm]
   Genes: WP_031573514.1

83. Na+/Propionate symporter (periplasm)
   Sodium [periplasm] + Propionate (n-C3:0) [periplasm] → Sodium [cytosol] + Propionate (n-C3:0) [cytosol]

84. L-Prolinylglycine (Pro-Gly) transport via ABC system (periplasm)
   ATP [cytosol] + H2O [cytosol] + L-Prolinylglycine [periplasm] → ADP [cytosol] + H+ [cytosol] + Phosphate [cytosol] + L-Prolinylglycine [cytosol]
   Genes: WP_031572501.1 and WP_031573151.1 and WP_051651424.1 and WP_081827597.1 and WP_081827679.1

85. Putrescine transport via ABC system (periplasm), EC 3.6.3.31
   ATP [cytosol] + H2O [cytosol] + Putrescine [periplasm] → ADP [cytosol] + H+ [cytosol] + Phosphate [cytosol] + Putrescine [cytosol]
   Genes: WP_031574117.1

86. Putrescine/ornithine antiporter (periplasm)
   Ornithine [cytosol] + Putrescine [periplasm] ⇌ Putrescine [cytosol] + Ornithine [periplasm]

87. D-ribose transport via ABC system (periplasm), EC 3.6.3.17
   ATP [cytosol] + H2O [cytosol] + D-Ribose [periplasm] → ADP [cytosol] + H+ [cytosol] + Phosphate [cytosol] + D-Ribose [cytosol]
   Genes: WP_031575398.1 or (WP_031572561.1 and WP_031573572.1 and WP_031577770.1) or (WP_031577661.1 and WP_031577663.1 and WP_031577664.1 and WP_036909609.1)

88. Sucrose transport via PEP:Pyr  (periplasm)
   Phosphoenolpyruvate [cytosol] + Sucrose [periplasm] → Pyruvate [cytosol] + Sucrose 6-phosphate [cytosol]
   Genes: WP_031574143.1

89. Toluene transport via diffusion
   Toluene [periplasm] ⇌ Toluene [cytosol]

90. L-valine transport via ABC system (periplasm)
   ATP [cytosol] + H2O [cytosol] + L-Valine [periplasm] → ADP [cytosol] + H+ [cytosol] + Phosphate [cytosol] + L-Valine [cytosol]
   Genes: WP_031572851.1 and WP_031572856.1 and WP_031577651.1 and WP_031577652.1 and WP_031577654.1

91. Xanthine transport in via proton symport (periplasm)
   H+ [periplasm] + Xanthine [periplasm] → H+ [cytosol] + Xanthine [cytosol]
   Genes: WP_031577144.1

92. Xanthine reversible transport (periplasm)
   Xanthine [periplasm] ⇌ Xanthine [cytosol]

93. L-cysteine uptake via ABC system (periplasm), EC 3.6.3.21
   ATP [cytosol] + H2O [cytosol] + L-Cysteine [periplasm] → ADP [cytosol] + L-Cysteine [cytosol] + H+ [cytosol] + Phosphate [cytosol]
   Genes: WP_031576658.1 and WP_031576659.1 and WP_031577924.1

94. L-cysteine export via facilitated transport
   L-Cysteine [cytosol] → L-Cysteine [periplasm]
   Genes: WP_081827519.1

95. D-arabinose transport via ABC system (periplasm)
   ATP [cytosol] + H2O [cytosol] + D Arabinose [periplasm] → ADP [cytosol] + H+ [cytosol] + Phosphate [cytosol] + D Arabinose [cytosol]
   Genes: WP_031577724.1 and WP_031577726.1 and WP_031577727.1

96. D-arabinose transport via proton antiport (periplasm)
   H+ [periplasm] + D Arabinose [cytosol] → H+ [cytosol] + D Arabinose [periplasm]
   Genes: WP_031577659.1

97. Glutathione export via ABC system (cytoplasm to periplasm)
   ATP [cytosol] + Reduced glutathione [cytosol] + H2O [cytosol] → ADP [cytosol] + H+ [cytosol] + Phosphate [cytosol] + Reduced glutathione [periplasm]
   Genes: WP_031576629.1

98. Reduced glutathione via ABC system (periplasm)
   ATP [cytosol] + H2O [cytosol] + Reduced glutathione [periplasm] → ADP [cytosol] + Reduced glutathione [cytosol] + H+ [cytosol] + Phosphate [cytosol]

99. Melibiose transport in via symport (periplasm)
   H+ [periplasm] + Melibiose [periplasm] → H+ [cytosol] + Melibiose [cytosol]
   Genes: WP_031573874.1

100. Melibiose transport in via antiport (periplasm)
   Melibiose [cytosol] + H+ [periplasm] → H+ [cytosol] + Melibiose [periplasm]

Subsystem: Transport, Inner Membrane